A KEGG organism pathway
Organism: Anopheles gambiae (malaria mosquito) (Eukaryotes > Animals > Insects > Diptera)
The steps and any description are KEGG's general ones. This genome's genes are matched to them by orthology.

## Reaction sequence 1
(1) [Protein]-L-serine => (Xyl)1 (Ser)1. UDP-D-xylose + [Protein]-L-serine <=> UDP + G00154 (R05925, EC 2.4.2.26). Catalysed by protein xylosyltransferase: 4576539.
(2) (Xyl)1 (Ser)1 => (Gal)1 (Xyl)1 (Ser)1. UDP-D-galactose + G00154 <=> UDP + G00155 (R05926, EC 2.4.1.133). Catalysed by xylosylprotein 4-beta-galactosyltransferase: beta4GalT7 (133393194).
(3) (Gal)1 (Xyl)1 (Ser)1 => (Gal)2 (Xyl)1 (Ser)1. UDP-D-galactose + G00155 <=> UDP + G00156 (R05927, EC 2.4.1.134). Catalysed by galactosylxylosylprotein 3-beta-galactosyltransferase: beta3GalTII (1280132).
(4) (Gal)2 (Xyl)1 (Ser)1 => (Gal)2 (GlcA)1 (Xyl)1 (Ser)1. UDP-D-glucuronate + G00156 <=> UDP + G00157 (R05928, EC 2.4.1.135). Catalysed by galactosylgalactosylxylosylprotein 3-beta-glucuronosyltransferase 3: GlcAT-I (1273161).

## Reaction sequence 2
(1) (Gal)2 (GlcA)1 (Xyl)1 (Ser)1 => (Gal)2 (GalNAc)1 (GlcA)1 (Xyl)1 (Ser)1. UDP-N-acetyl-D-galactosamine + G00157 <=> UDP + G00158 (R05929, EC 2.4.1.174). Catalysed by chondroitin sulfate N-acetylgalactosaminyltransferase 1/2: Csgalnact (1269523).
(2) (Gal)2 (GalNAc)1 (GlcA)1 (Xyl)1 (Ser)1 => (Gal)2 (GalNAc)1 (GlcA)2 (Xyl)1 (Ser)1. UDP-D-glucuronate + G00158 <=> UDP + G00159 (R05931, EC 2.4.1.226). Catalysed by chondroitin polymerizing factor: Chpf (1278649); chondroitin sulfate synthase: Chsy (1270501).
(3) (Gal)2 (GalNAc)1 (GlcA)2 (Xyl)1 (Ser)1 => (Gal)2 (GalNAc)2 (GlcA)2 (Xyl)1 (Ser)1. UDP-N-acetyl-D-galactosamine + G00159 <=> UDP + G00160 (R05932, EC 2.4.1.175). Catalysed by chondroitin polymerizing factor: Chpf; chondroitin sulfate synthase: Chsy.

## Other genes on the map
* 1274517: carbohydrate sulfotransferase 11 isoform X2 [K01017; EC 2.8.2.5]
* 1276395: carbohydrate sulfotransferase 11 [K01017; EC 2.8.2.5]
* 133393815: carbohydrate sulfotransferase 8-like [K01017; EC 2.8.2.5]

This pathway is Glycosaminoglycan biosynthesis - chondroitin sulfate / dermatan sulfate - Anopheles gambiae (malaria mosquito).
KEGG pathway aga00532
Class: Metabolism > Glycan biosynthesis and metabolism

## Modules complete in this genome
* Glycosaminoglycan biosynthesis, linkage tetrasaccharide (M00057)
* Glycosaminoglycan biosynthesis, chondroitin sulfate backbone (M00058)
